Organism: Tamilnaduibacter salinus. Proteins placed by automatic annotation (unreviewed entries).

Sub-pathway: succinate from succinyl-CoA (ligase route)
Step 1 of 1: succinate--CoA ligase (ADP-forming) (EC 6.2.1.5); succinate--CoA ligase (GDP-forming) (EC 6.2.1.4). Genes: sucD (CF392_06730, A0A2A2I592)
  succinate + ATP + CoA = succinyl-CoA + ADP + phosphate [RHEA:17661]
  GTP + succinate + CoA = succinyl-CoA + GDP + phosphate [RHEA:22120]

Sub-pathway: fumarate from succinate (eukaryal route)
Step 1 of 1: succinate dehydrogenase (EC 1.3.5.1). Genes: CF392_06700 (A0A2A2I579)
  a quinone + succinate = fumarate + a quinol [RHEA:40523]

Sub-pathway: (S)-malate from fumarate
Step 1 of 1: fumarate hydratase (EC 4.2.1.2). Genes: aspA (CF392_11425, A0A2A2I223)
  (S)-malate = fumarate + H2O [RHEA:12460]

Sub-pathway: oxaloacetate from (S)-malate (quinone route)
Step 1 of 1: malate dehydrogenase (quinone) (EC 1.1.5.4). Genes: mqo (CF392_14640, A0A2A2HZF0), mqo (CF392_14025, A0A2A2HZP4), mqo (CF392_02305, A0A2A2I760)
  (S)-malate + a quinone = a quinol + oxaloacetate [RHEA:46012]

Sub-pathway: isocitrate from oxaloacetate
Step 1 of 2: citrate synthase (unknown stereospecificity) (EC 2.3.3.16); citrate (Si)-synthase (EC 2.3.3.1). Genes: gltA (CF392_06685, A0A2A2I3W3)
  oxaloacetate + acetyl-CoA + H2O = citrate + CoA + H(+) [RHEA:16845]
Step 2 of 2: aconitate hydratase (EC 4.2.1.3). Genes: acnA (CF392_08265, A0A2A2I2U9)
  citrate = D-threo-isocitrate [RHEA:10336]
Step 2 of 2: aconitate hydratase (EC 4.2.1.3); 2-methylisocitrate dehydratase (EC 4.2.1.99). Genes: acnB (CF392_04300, A0A2A2I688)
  citrate = D-threo-isocitrate [RHEA:10336]
  (2S,3R)-3-hydroxybutane-1,2,3-tricarboxylate = 2-methyl-cis-aconitate + H2O [RHEA:17941]

Not placed at a step:
Other members. Genes: sdhD (CF392_06695, A0A2A2I4S6)

Pathway: tricarboxylic acid cycle (carbohydrate metabolism) in Tamilnaduibacter salinus.
